Organism: Hirschia baltica ATCC 49814, genome GCF_000023785.1 (Alphaproteobacteria); 5 of 11 orthologous groups of one pathway present.

- SsnA, Cytosine deaminase (COG0402; EC 3.5.4.1): HBAL_RS00185 (WP_012777896.1, 493 aa)
- Udk, Uridine kinase (COG0572; EC 2.7.1.48): HBAL_RS15450 (WP_015828891.1, 229 aa), HBAL_RS16140 (WP_012778263.1, 699 aa)
- NrdB, Ribonucleotide reductase beta subunit (COG0208; EC 1.17.4.1): HBAL_RS04185 (WP_015826675.1, 345 aa)
- NrdA, Ribonucleotide reductase alpha subunit (COG0209; EC 1.17.4.1): HBAL_RS04175 (WP_015826673.1, 621 aa)
- Tdk, Thymidine kinase (COG1435; EC 2.7.1.21): HBAL_RS01360 (WP_012778134.1, 192 aa)
Not found in this genome: Cdd (COG0295), Upp (COG0035), PyrR (COG2065), DeoA (COG0213), Udp (COG2820), URH1 (COG1957)

Pathway or system: Pyrimidine salvage.
